Lelliottia_amnigena_S22_bc22__testmultiplegenomes_RAST_fbamodel_SEED_model (TheMEMOLab/SalmonMicrobialGenomeAtlas_SMGA): Alanine, aspartate and glutamate metabolism
Organism: Lelliottia amnigena
19 reactions and 40 genes.
The model file names no subsystems; reactions are grouped by the subsystem or pathway that their identifiers have in BiGG, VMH, KEGG or MetaCyc, so a group may be only a fragment of its pathway.

reaction | equation | compartment | EC | gene rule | PMID
Carbon dioxide ammonia ligase ADP forming carbamate phosphorylating | H2O + 2 ATP + CO2 + NH3 => 2 ADP + Phosphate + 3 H+ + Carbamoylphosphate | cytosol_0 | 6.3.4.16, 6.3.4.16- | Lelliottia_amnigena_S22_bc22__testmultiplegenomes.RAST.CDS.3406 | -
S 1 pyrroline 5 carboxylate NADP plus oxidoreductase | 2 H2O + NADP + 1-Pyrroline-5-carboxylate <=> NADPH + L-Glutamate + H+ | cytosol_0 | 1.5.1.12 | Lelliottia_amnigena_S22_bc22__testmultiplegenomes.RAST.CDS.714 | -
L-Alanine:2-oxoglutarate aminotransferase | 2-Oxoglutarate + L-Alanine <=> Pyruvate + L-Glutamate | cytosol_0 | 2.6.1.2 | Lelliottia_amnigena_S22_bc22__testmultiplegenomes.RAST.CDS.3820 or Lelliottia_amnigena_S22_bc22__testmultiplegenomes.RAST.CDS.3886 | -
L glutamine D fructose 6 phosphate isomerase deaminating | L-Glutamine + D-fructose-6-phosphate <=> L-Glutamate + D-Glucosamine phosphate | cytosol_0 | 2.6.1.16 | Lelliottia_amnigena_S22_bc22__testmultiplegenomes.RAST.CDS.2375 or Lelliottia_amnigena_S22_bc22__testmultiplegenomes.RAST.CDS.2374 | -
4-Aminobutanoate:2-oxoglutarate aminotransferase | 2-Oxoglutarate + GABA <=> L-Glutamate + 4-Oxobutanoate | cytosol_0 | 2.6.1.19 | Lelliottia_amnigena_S22_bc22__testmultiplegenomes.RAST.CDS.2694 | -
L-Glutamate:ammonia ligase (ADP-forming) | ATP + NH3 + L-Glutamate => ADP + Phosphate + L-Glutamine + H+ | cytosol_0 | 6.3.1.2 | Lelliottia_amnigena_S22_bc22__testmultiplegenomes.RAST.CDS.2422 | -
L-aspartate:L-glutamine amido-ligase (AMP-forming) | H2O + ATP + L-Aspartate + L-Glutamine => PPi + AMP + L-Glutamate + 2 H+ + L-Asparagine | cytosol_0 | 6.3.5.4 | Lelliottia_amnigena_S22_bc22__testmultiplegenomes.RAST.CDS.1080 | -
L-Glutamate:NADP+ oxidoreductase (deaminating) | H2O + NADP + L-Glutamate <=> NADPH + NH3 + 2-Oxoglutarate + H+ | cytosol_0 | 1.4.1.3, 1.4.1.4 | (Lelliottia_amnigena_S22_bc22__testmultiplegenomes.RAST.CDS.2929 or Lelliottia_amnigena_S22_bc22__testmultiplegenomes.RAST.CDS.2928) or Lelliottia_amnigena_S22_bc22__testmultiplegenomes.RAST.CDS.2927 or Lelliottia_amnigena_S22_bc22__testmultiplegenomes.RAST.CDS.538 | -
L-Aspartate:2-oxoglutarate aminotransferase | 2-Oxoglutarate + L-Aspartate <=> L-Glutamate + Oxaloacetate | cytosol_0 | 2.6.1.1 | Lelliottia_amnigena_S22_bc22__testmultiplegenomes.RAST.CDS.3523 or (Lelliottia_amnigena_S22_bc22__testmultiplegenomes.RAST.CDS.2050 or Lelliottia_amnigena_S22_bc22__testmultiplegenomes.RAST.CDS.2049) or (Lelliottia_amnigena_S22_bc22__testmultiplegenomes.RAST.CDS.814 or Lelliottia_amnigena_S22_bc22__testmultiplegenomes.RAST.CDS.1180 or Lelliottia_amnigena_S22_bc22__testmultiplegenomes.RAST.CDS.1181 or Lelliottia_amnigena_S22_bc22__testmultiplegenomes.RAST.CDS.1337 or Lelliottia_amnigena_S22_bc22__testmultiplegenomes.RAST.CDS.1325 or Lelliottia_amnigena_S22_bc22__testmultiplegenomes.RAST.CDS.82 or Lelliottia_amnigena_S22_bc22__testmultiplegenomes.RAST.CDS.1768) | -
L-Glutamate:NADP+ oxidoreductase (transaminating) | NADP + 2 L-Glutamate <=> NADPH + 2-Oxoglutarate + L-Glutamine + H+ | cytosol_0 | 1.4.1.13 | (Lelliottia_amnigena_S22_bc22__testmultiplegenomes.RAST.CDS.2928 or Lelliottia_amnigena_S22_bc22__testmultiplegenomes.RAST.CDS.2929) and Lelliottia_amnigena_S22_bc22__testmultiplegenomes.RAST.CDS.2927 | -
L-Glutamine amidohydrolase | H2O + L-Glutamine => NH3 + L-Glutamate | cytosol_0 | 3.5.1.2, 3.5.1.38, 6.3.5.4 | (Lelliottia_amnigena_S22_bc22__testmultiplegenomes.RAST.CDS.37 or Lelliottia_amnigena_S22_bc22__testmultiplegenomes.RAST.CDS.38) or (Lelliottia_amnigena_S22_bc22__testmultiplegenomes.RAST.CDS.1665 or Lelliottia_amnigena_S22_bc22__testmultiplegenomes.RAST.CDS.1664) or Lelliottia_amnigena_S22_bc22__testmultiplegenomes.RAST.CDS.1666 | -
L-Asparagine amidohydrolase | H2O + L-Asparagine => NH3 + L-Aspartate | cytosol_0 | 3.5.1.1, 3.5.1.38 | Lelliottia_amnigena_S22_bc22__testmultiplegenomes.RAST.CDS.543 | -
L-Aspartic acid:oxygen oxidoreductase (deaminating) | H2O + O2 + L-Aspartate => NH3 + H2O2 + Oxaloacetate | cytosol_0 | 1.4.3.16, 1.4.3.2 | Lelliottia_amnigena_S22_bc22__testmultiplegenomes.RAST.CDS.3648 | -
L-Aspartate:ammonia ligase (AMP-forming) | ATP + NH3 + L-Aspartate => PPi + AMP + 2 H+ + L-Asparagine | cytosol_0 | 6.3.1.1, 6.3.5.4 | Lelliottia_amnigena_S22_bc22__testmultiplegenomes.RAST.CDS.2396 | -
L-Citrulline:L-aspartate ligase (AMP-forming) | ATP + L-Aspartate + Citrulline => PPi + AMP + 2 H+ + L-Argininosuccinate | cytosol_0 | 6.3.4.5 | Lelliottia_amnigena_S22_bc22__testmultiplegenomes.RAST.CDS.2980 | -
2 Nomega L argininosuccinate arginine lyase fumarate forming | L-Argininosuccinate <=> L-Arginine + Fumarate | cytosol_0 | 4.3.2.1 | Lelliottia_amnigena_S22_bc22__testmultiplegenomes.RAST.CDS.2512 | -
L-Aspartate ammonia-lyase | L-Aspartate <=> NH3 + Fumarate | cytosol_0 | 3.5.1.38, 4.3.1.1 | Lelliottia_amnigena_S22_bc22__testmultiplegenomes.RAST.CDS.1975 | -
Succinate-semialdehyde:NADP+ oxidoreductase | H2O + NADP + 4-Oxobutanoate => NADPH + Succinate + 2 H+ | cytosol_0 | 1.2.1.16, 1.2.1.79 | Lelliottia_amnigena_S22_bc22__testmultiplegenomes.RAST.CDS.2907 or Lelliottia_amnigena_S22_bc22__testmultiplegenomes.RAST.CDS.2906 | -
Succinate-semialdehyde:NAD+ oxidoreductase | H2O + NAD + 4-Oxobutanoate => NADH + Succinate + 2 H+ | cytosol_0 | 1.2.1.16, 1.2.1.24 | Lelliottia_amnigena_S22_bc22__testmultiplegenomes.RAST.CDS.1758 or Lelliottia_amnigena_S22_bc22__testmultiplegenomes.RAST.CDS.1759 or Lelliottia_amnigena_S22_bc22__testmultiplegenomes.RAST.CDS.1760 or Lelliottia_amnigena_S22_bc22__testmultiplegenomes.RAST.CDS.40 | -

Genes: Lelliottia_amnigena_S22_bc22__testmultiplegenomes.RAST.CDS.2907, Lelliottia_amnigena_S22_bc22__testmultiplegenomes.RAST.CDS.2906, Lelliottia_amnigena_S22_bc22__testmultiplegenomes.RAST.CDS.3648, Lelliottia_amnigena_S22_bc22__testmultiplegenomes.RAST.CDS.1080, Lelliottia_amnigena_S22_bc22__testmultiplegenomes.RAST.CDS.3820, Lelliottia_amnigena_S22_bc22__testmultiplegenomes.RAST.CDS.3886, Lelliottia_amnigena_S22_bc22__testmultiplegenomes.RAST.CDS.2512, Lelliottia_amnigena_S22_bc22__testmultiplegenomes.RAST.CDS.2396, Lelliottia_amnigena_S22_bc22__testmultiplegenomes.RAST.CDS.2375, Lelliottia_amnigena_S22_bc22__testmultiplegenomes.RAST.CDS.2374, Lelliottia_amnigena_S22_bc22__testmultiplegenomes.RAST.CDS.2694, Lelliottia_amnigena_S22_bc22__testmultiplegenomes.RAST.CDS.1758, Lelliottia_amnigena_S22_bc22__testmultiplegenomes.RAST.CDS.1759, Lelliottia_amnigena_S22_bc22__testmultiplegenomes.RAST.CDS.1760, Lelliottia_amnigena_S22_bc22__testmultiplegenomes.RAST.CDS.40, Lelliottia_amnigena_S22_bc22__testmultiplegenomes.RAST.CDS.2422, Lelliottia_amnigena_S22_bc22__testmultiplegenomes.RAST.CDS.3406, Lelliottia_amnigena_S22_bc22__testmultiplegenomes.RAST.CDS.37, Lelliottia_amnigena_S22_bc22__testmultiplegenomes.RAST.CDS.38, Lelliottia_amnigena_S22_bc22__testmultiplegenomes.RAST.CDS.1665, Lelliottia_amnigena_S22_bc22__testmultiplegenomes.RAST.CDS.1664, Lelliottia_amnigena_S22_bc22__testmultiplegenomes.RAST.CDS.1666, Lelliottia_amnigena_S22_bc22__testmultiplegenomes.RAST.CDS.2929, Lelliottia_amnigena_S22_bc22__testmultiplegenomes.RAST.CDS.2928, Lelliottia_amnigena_S22_bc22__testmultiplegenomes.RAST.CDS.2927, Lelliottia_amnigena_S22_bc22__testmultiplegenomes.RAST.CDS.538, Lelliottia_amnigena_S22_bc22__testmultiplegenomes.RAST.CDS.3523, Lelliottia_amnigena_S22_bc22__testmultiplegenomes.RAST.CDS.2050, Lelliottia_amnigena_S22_bc22__testmultiplegenomes.RAST.CDS.2049, Lelliottia_amnigena_S22_bc22__testmultiplegenomes.RAST.CDS.814, Lelliottia_amnigena_S22_bc22__testmultiplegenomes.RAST.CDS.1180, Lelliottia_amnigena_S22_bc22__testmultiplegenomes.RAST.CDS.1181, Lelliottia_amnigena_S22_bc22__testmultiplegenomes.RAST.CDS.1337, Lelliottia_amnigena_S22_bc22__testmultiplegenomes.RAST.CDS.1325, Lelliottia_amnigena_S22_bc22__testmultiplegenomes.RAST.CDS.82, Lelliottia_amnigena_S22_bc22__testmultiplegenomes.RAST.CDS.1768, Lelliottia_amnigena_S22_bc22__testmultiplegenomes.RAST.CDS.2980, Lelliottia_amnigena_S22_bc22__testmultiplegenomes.RAST.CDS.543, Lelliottia_amnigena_S22_bc22__testmultiplegenomes.RAST.CDS.1975, Lelliottia_amnigena_S22_bc22__testmultiplegenomes.RAST.CDS.714